# Pyruvate metabolism - Bradyrhizobium canariense
KEGG pathway bcan00620
Organism: Bradyrhizobium canariense (Prokaryotes > Bacteria > Alphaproteobacteria > Bradyrhizobium)
The steps and any description are KEGG's general ones. This genome's genes are matched to them by orthology.
Class: Metabolism > Carbohydrate metabolism

[Pyruvate oxidation, pyruvate => acetyl-CoA (module M00307, complete in this genome)]
1. Pyruvate + Thiamin diphosphate => 2-(alpha-Hydroxyethyl)thiamine diphosphate. Pyruvate + Thiamin diphosphate <=> 2-(alpha-Hydroxyethyl)thiamine diphosphate + CO2 (R00014, EC 1.2.4.1). Catalysed by pyruvate dehydrogenase E1 component subunit alpha: pdhA (BcanWSM471_21400); pyruvate dehydrogenase E1 component subunit beta: BcanWSM471_21395; pyruvate dehydrogenase E1 component: BcanWSM471_13455.
2. 2-(alpha-Hydroxyethyl)thiamine diphosphate + Enzyme N6-(lipoyl)lysine <=> [Dihydrolipoyllysine-residue acetyltransferase] S-acetyldihydrolipoyllysine + Thiamin diphosphate (R03270, EC 1.2.4.1). Catalysed by pyruvate dehydrogenase E1 component subunit alpha: pdhA; pyruvate dehydrogenase E1 component subunit beta: BcanWSM471_21395; pyruvate dehydrogenase E1 component: BcanWSM471_13455.
3. [Dihydrolipoyllysine-residue acetyltransferase] S-acetyldihydrolipoyllysine <=> Acetyl-CoA + Enzyme N6-(dihydrolipoyl)lysine. Acetyl-CoA + Enzyme N6-(dihydrolipoyl)lysine <=> CoA + [Dihydrolipoyllysine-residue acetyltransferase] S-acetyldihydrolipoyllysine (R02569, EC 2.3.1.12). Catalysed by pyruvate dehydrogenase E2 component (dihydrolipoyllysine-residue acetyltransferase): BcanWSM471_21380.
  Alternative to steps 1-3: Pyruvate => Acetyl-CoA. Pyruvate + CoA + NAD+ <=> Acetyl-CoA + CO2 + NADH + H+ (R00209, EC 1.2.1.104). Catalysed by pyruvate dehydrogenase E1 component subunit alpha: pdhA; pyruvate dehydrogenase E1 component subunit beta: BcanWSM471_21395; pyruvate dehydrogenase E1 component: BcanWSM471_13455; dihydrolipoyl dehydrogenase: lpdA (BcanWSM471_02080), lpdA (BcanWSM471_21370); pyruvate dehydrogenase E2 component (dihydrolipoyllysine-residue acetyltransferase): BcanWSM471_21380. Alternatively: 2 Reduced ferredoxin + Acetyl-CoA + CO2 + 2 H+ <=> 2 Oxidized ferredoxin + Pyruvate + CoA (R01196, EC 1.2.7.11). Catalysed by 2-oxoglutarate/2-oxoacid ferredoxin oxidoreductase subunit alpha: BcanWSM471_29745; 2-oxoglutarate/2-oxoacid ferredoxin oxidoreductase subunit beta: BcanWSM471_29750.
4. Enzyme N6-(dihydrolipoyl)lysine <=> Enzyme N6-(lipoyl)lysine. Enzyme N6-(dihydrolipoyl)lysine + NAD+ <=> Enzyme N6-(lipoyl)lysine + NADH + H+ (R07618, EC 1.8.1.4). Catalysed by dihydrolipoyl dehydrogenase: lpdA.

[Phosphate acetyltransferase-acetate kinase pathway, acetyl-CoA => acetate (module M00579, complete in this genome)]
1. Acetyl-CoA <=> Acetyl phosphate. Acetyl-CoA + Orthophosphate <=> CoA + Acetyl phosphate (R00230, EC 2.3.1.8). Catalysed by phosphate acetyltransferase: BcanWSM471_19395.
2. Acetyl phosphate <=> Acetate. ATP + Acetate <=> ADP + Acetyl phosphate (R00315, EC 2.7.2.1). Catalysed by acetate kinase: BcanWSM471_11660, BcanWSM471_19400, BcanWSM471_28105.

[CAM (Crassulacean acid metabolism), dark (module M00168, complete in this genome)]
1. Phosphoenolpyruvate + CO2 => Oxaloacetate. Orthophosphate + Oxaloacetate <=> H2O + Phosphoenolpyruvate + CO2 (R00345, EC 4.1.1.31). Catalysed by phosphoenolpyruvate carboxylase: ppc (BcanWSM471_14060).
2. Oxaloacetate <=> (S)-Malate. (S)-Malate + NAD+ <=> Oxaloacetate + NADH + H+ (R00342, EC 1.1.1.37). Catalysed by malate dehydrogenase: mdh (BcanWSM471_02045).

[CAM (Crassulacean acid metabolism), light (module M00169, complete in this genome)]
1. (S)-Malate <=> Pyruvate + CO2. (S)-Malate + NADP+ <=> Pyruvate + CO2 + NADPH + H+ (R00216, EC 1.1.1.40). Catalysed by malate dehydrogenase (oxaloacetate-decarboxylating)(NADP+): BcanWSM471_18025, BcanWSM471_28375.
2. Pyruvate <=> Phosphoenolpyruvate. ATP + Pyruvate + Orthophosphate <=> AMP + Phosphoenolpyruvate + Diphosphate (R00206, EC 2.7.9.1). Catalysed by pyruvate, orthophosphate dikinase: ppdK (BcanWSM471_11780).

[Further reactions]
  Phosphoenolpyruvate => Pyruvate. ATP + Pyruvate <=> ADP + Phosphoenolpyruvate (R00200, EC 2.7.1.40). Catalysed by pyruvate kinase: pyk (BcanWSM471_31140).
  Acetyl phosphate => Acetate. Acetyl phosphate + H2O <=> Acetate + Orthophosphate (R00317, EC 3.6.1.7). Catalysed by acylphosphatase: BcanWSM471_23265.
  Acetate <=> Acetyl adenylate. ATP + Acetate <=> Diphosphate + Acetyl adenylate (R00316, EC 6.2.1.1). Catalysed by acetyl-CoA synthetase: acs (BcanWSM471_01475), BcanWSM471_17165, BcanWSM471_32265.
  Acetyl adenylate <=> Acetyl-CoA. Acetyl adenylate + CoA <=> AMP + Acetyl-CoA (R00236, EC 6.2.1.1). Catalysed by acetyl-CoA synthetase: acs, BcanWSM471_17165, BcanWSM471_32265.
  Acetyl-CoA => Acetoacetyl-CoA. 2 Acetyl-CoA <=> CoA + Acetoacetyl-CoA (R00238, EC 2.3.1.16, 2.3.1.9). Catalysed by acetyl-CoA C-acetyltransferase: BcanWSM471_02770, BcanWSM471_04975, BcanWSM471_11185, BcanWSM471_13975, BcanWSM471_16980, BcanWSM471_17120, BcanWSM471_22845, BcanWSM471_23615, BcanWSM471_27385, BcanWSM471_05835, BcanWSM471_08270, BcanWSM471_32425, BcanWSM471_33900.
  Acetyl-CoA => (S)-Malate. (S)-Malate + CoA <=> Acetyl-CoA + H2O + Glyoxylate (R00472, EC 2.3.3.9). Catalysed by malate synthase: BcanWSM471_06165.
  Oxaloacetate => Pyruvate. Oxaloacetate <=> Pyruvate + CO2 (R00217, EC 4.1.1.112). Catalysed by oxaloacetate decarboxylase: BcanWSM471_23270.
  Pyruvate => Acetate. Pyruvate + Ubiquinone + H2O <=> Acetate + Ubiquinol + CO2 (R03145, EC 1.2.5.1). Catalysed by pyruvate dehydrogenase (quinone): BcanWSM471_12185, poxB (BcanWSM471_32015).
  Acetyl-CoA => Malonyl-CoA. ATP + Acetyl-CoA + HCO3- <=> ADP + Orthophosphate + Malonyl-CoA (R00742, EC 6.4.1.2). Catalysed by acetyl-CoA carboxylase, biotin carboxylase subunit: accC (BcanWSM471_18810); acetyl-CoA carboxylase carboxyl transferase subunit alpha: BcanWSM471_02945; acetyl-CoA carboxylase carboxyl transferase subunit beta: accD (BcanWSM471_00630); acetyl-CoA carboxylase biotin carboxyl carrier protein: accB (BcanWSM471_18815).
  Acetyl-CoA => alpha-Isopropylmalate. alpha-Isopropylmalate + CoA <=> Acetyl-CoA + 3-Methyl-2-oxobutanoic acid + H2O (R01213, EC 2.3.3.13). Catalysed by 2-isopropylmalate synthase: cimA (BcanWSM471_16395), BcanWSM471_28220.
  (R)-Lactate => Pyruvate. (R)-Lactate + 2 Ferricytochrome c <=> Pyruvate + 2 Ferrocytochrome c + 2 H+ (R00197, EC 1.1.2.4). Catalysed by D-lactate dehydrogenase (cytochrome): BcanWSM471_15745, BcanWSM471_28790.
  Oxaloacetate <=> Phosphoenolpyruvate. ATP + Oxaloacetate <=> ADP + Phosphoenolpyruvate + CO2 (R00341, EC 4.1.1.49). Catalysed by phosphoenolpyruvate carboxykinase (ATP): BcanWSM471_04785.
  Phosphoenolpyruvate => Pyruvate. Nucleoside triphosphate + Pyruvate <=> NDP + Phosphoenolpyruvate (R02320, EC 2.7.1.40). Catalysed by pyruvate kinase: pyk.
  (S)-Malate <=> Fumarate. (S)-Malate <=> Fumarate + H2O (R01082, EC 4.2.1.2). Catalysed by fumarate hydratase, class I: BcanWSM471_25715; fumarate hydratase, class II: fumC (BcanWSM471_28575).
  (S)-Lactate => Pyruvate. (S)-Lactate + 2 Ferricytochrome c <=> Pyruvate + 2 Ferrocytochrome c + 2 H+ (R00196, EC 1.1.2.3). Catalysed by L-lactate dehydrogenase (cytochrome): BcanWSM471_32480.
  Acetaldehyde <=> Acetate. Acetaldehyde + NAD+ + H2O <=> Acetate + NADH + H+ (R00710, EC 1.2.1.3). Catalysed by aldehyde dehydrogenase (NAD+): BcanWSM471_08440, BcanWSM471_13460, BcanWSM471_16340, BcanWSM471_33415.
  Acetaldehyde <=> Acetate. Acetaldehyde + NADP+ + H2O <=> Acetate + NADPH + H+ (R00711, EC 1.2.1.-). Catalysed by aldehyde dehydrogenase: BcanWSM471_21405.
  Ethanol <=> Acetaldehyde. Ethanol + NAD+ <=> Acetaldehyde + NADH + H+ (R00754, EC 1.1.1.1). Catalysed by S-(hydroxymethyl)glutathione dehydrogenase / alcohol dehydrogenase: BcanWSM471_05415, BcanWSM471_27585; alcohol dehydrogenase, propanol-preferring: BcanWSM471_13275, BcanWSM471_17785.
  (R)-S-Lactoylglutathione => (R)-Lactate. (R)-S-Lactoylglutathione + H2O <=> Glutathione + (R)-Lactate (R01736, EC 3.1.2.6). Catalysed by hydroxyacylglutathione hydrolase: gloB (BcanWSM471_02795), BcanWSM471_36335.
  (R)-Lactaldehyde <=> Methylglyoxal. (R)-Lactaldehyde + NAD+ <=> Methylglyoxal + NADH + H+ (R02527, EC 1.1.1.79). Catalysed by glyoxylate/hydroxypyruvate reductase: BcanWSM471_29600, BcanWSM471_31300.
  (R)-S-Lactoylglutathione <=> Methylglyoxal. (R)-S-Lactoylglutathione <=> Glutathione + Methylglyoxal (R02530, EC 4.4.1.5). Catalysed by lactoylglutathione lyase: BcanWSM471_19685.
  Ethanol <=> Acetaldehyde. Ethanol + 2 Ferricytochrome c <=> 2 Ferrocytochrome c + Acetaldehyde + 2 H+ (R05198, EC 1.1.2.8). Catalysed by alcohol dehydrogenase (cytochrome c): BcanWSM471_27545, BcanWSM471_27615.

[Modules complete in this genome]
  Phosphate acetyltransferase-acetate kinase pathway, acetyl-CoA => acetate (M00579)
  CAM (Crassulacean acid metabolism), dark (M00168)
  Pyruvate oxidation, pyruvate => acetyl-CoA (M00307)
  CAM (Crassulacean acid metabolism), light (M00169)
